595468.4 (emmamglass/ProbioticsAndWomensHealth): Folate biosynthesis
Organism: Gleimia hominis
12 reactions and 10 genes.
The model file names no subsystems; reactions are grouped by the subsystem or pathway that their identifiers have in BiGG, VMH, KEGG or MetaCyc, so a group may be only a fragment of its pathway.
Gene identifiers with a prefix, such as arz:AUT26_17405, appear to be sequence matches in KEGG and can belong to other species.

- L-Glutamine + Chorismate <-> ADC + L-Glutamate in the cytosol. Aminodeoxychorismate Synthase (EC 2.6.1.85), encoded by arz:AUT26_17405.
- Dihydropteroate + ATP + L-Glutamate -> Dihydrofolate + ADP + Phosphate + H+ in the cytosol. 7,8-dihydrofolate synthetase (EC 6.3.2.12, 6.3.2.17), encoded by soo:FBF35_06185.
- H2O + GTP -> Formamidopyrimidine nucleoside triphosphate + H+ in the cytosol. Gtp 8,9-Hydrolase (EC 3.5.4.16), encoded by avc:NCTC10951_02783 or fva:FV113G1_34140.
- H2O + Formamidopyrimidine nucleoside triphosphate <-> 2,5-Diaminopyrimidine nucleoside triphosphate + Formate + H+ in the cytosol. Formamidopyrimidine Nucleoside Triphosphate Amidohydrolase (EC 3.5.4.16), encoded by avc:NCTC10951_02783 or fva:FV113G1_34140.
- 2,5-Diaminopyrimidine nucleoside triphosphate <-> 2,5-Diamino-6-(5'-triphosphoryl-3',4'-trihydroxy-2'-oxopentyl)- amino-4-oxopyrimidine in the cytosol. 2,5-Diaminopyrimidine Nucleoside Triphosphate Mutase (EC 3.5.4.16), encoded by avc:NCTC10951_02783 or fva:FV113G1_34140.
- 2,5-Diamino-6-(5'-triphosphoryl-3',4'-trihydroxy-2'-oxopentyl)- amino-4-oxopyrimidine -> H2O + 7,8-Dihydroneopterin 3'-triphosphate in the cytosol. 2-Amino-4-Hydroxy-6-(Erythro-1,2,3-Trihydroxypropyl) Dihydropteridine Triphosphate Hydrolase (EC 3.5.4.16), encoded by avc:NCTC10951_02783 or fva:FV113G1_34140.
- 7,8-Dihydroneopterin 3'-triphosphate + H2O -> Dihydroneopterin phosphate + PPi + H+ in the cytosol. Dihydroneopterin triphosphate pyrophosphatase (EC 3.6.1.-, 3.6.1.67), encoded by jab:VN23_08270.
- Dihydroneopterin <-> Glycolaldehyde + 6-hydroxymethyl dihydropterin in the cytosol. Dihydroneopterin Aldolase (EC 4.1.2.25), encoded by blf:BLIF_1645.
- 6-hydroxymethyl dihydropterin + ABEE <-> H2O + Dihydropteroate in the cytosol. 2-Amino-4-hydroxy-6-hydroxymethyl-7,8-dihydropteridine:4- (EC 2.5.1.15), encoded by ebc:C2U52_01340 or ard:AXF14_06770.
- ATP + 6-hydroxymethyl dihydropterin <-> AMP + 2 H+ + 2-Amino-4-hydroxy-6-hydroxymethyl-7-8-dihydropteridinediphosphate in the cytosol. 2-amino-4-hydroxy-6-hydroxymethyldihydropteridine diphosphokinase (EC 2.7.6.3), encoded by blf:BLIF_1645.
- ABEE + 2-Amino-4-hydroxy-6-hydroxymethyl-7-8-dihydropteridinediphosphate -> PPi + Dihydropteroate in the cytosol. (2-amino-4-hydroxy-7,8-dihydropteridin-6-yl)methyl-diphosphate:4-aminobenzoate 2-amino-4-hydroxydihydropteridine-6-methenyltransferase (EC 2.5.1.15), encoded by ebc:C2U52_01340 or ard:AXF14_06770.
- H2O + GTP -> 8-amino-2,12,12-trihydroxy-4,4a,5a,6,9,10,11,11a,12,12a-decahydro-[1,3,2]dioxaphosphinino[4',5':5,6]pyrano[3,2-g]pteridine 2-oxide + PPi + H+ in the cytosol. Molybdenum Cofactor Biosynthesis Protein 1 (EC 4.1.99.18), encoded by tbw:NCTC13354_00878 or mtuh:I917_06110.

Genes: soo:FBF35_06185, jab:VN23_08270, ebc:C2U52_01340, ard:AXF14_06770, arz:AUT26_17405, avc:NCTC10951_02783, fva:FV113G1_34140, blf:BLIF_1645, tbw:NCTC13354_00878, mtuh:I917_06110